Aromatic amino acid biosynthesis in Halomarina sp. BCD28

Genome GCF_024227715.1 (Euryarchaeota); 15 of 23 orthologous groups present.

- AroD, 3-dehydroquinate dehydratase (COG0710; EC 4.2.1.10): NKG96_RS04815 (WP_254537336.1, 225 aa)
- AroE, Shikimate 5-dehydrogenase (COG0169; EC 1.1.1.25): NKG96_RS04990 (WP_254537368.1, 263 aa)
- AroK2, Archaeal shikimate kinase (COG1685; EC 2.7.1.71): NKG96_RS09525 (WP_254534706.1, 288 aa)
- AroA, 5-enolpyruvylshikimate-3-phosphate synthase (COG0128; EC 2.5.1.19): NKG96_RS10770 (WP_254534936.1, 431 aa)
- AroC, Chorismate synthase (COG0082; EC 4.2.3.5): NKG96_RS10790 (WP_254534940.1, 390 aa)
- PheA, Chorismate mutase (COG1605; EC 5.4.99.5): NKG96_RS09530 (WP_254534707.1, 114 aa)
- PheA2, Prephenate dehydratase (COG0077; EC 4.2.1.51): NKG96_RS01615 (WP_254536721.1, 268 aa)
- TyrA, Prephenate dehydrogenase (COG0287; EC 1.3.1.12): NKG96_RS09620 (WP_254534726.1, 261 aa)
- TrpE, Anthranilate/para-aminobenzoate synthases component I (COG0147): NKG96_RS05000 (WP_254537370.1, 486 aa), NKG96_RS16585 (WP_254536281.1, 532 aa)
- PabA, Anthranilate/para-aminobenzoate synthase component II (glutamine amidotransferase) (COG0512): NKG96_RS05005 (WP_254537371.1, 217 aa), NKG96_RS16590 (WP_254536282.1, 199 aa)
- TrpD, Anthranilate phosphoribosyltransferase glycosyltransferase domain (COG0547; EC 2.4.2.18): NKG96_RS16575 (WP_254536279.1, 336 aa), NKG96_RS16870 (WP_254536333.1, 370 aa)
- TrpF, Phosphoribosylanthranilate isomerase (COG0135; EC 5.3.1.24): NKG96_RS16580 (WP_254536280.1, 210 aa)
- TrpC, Indole-3-glycerol phosphate synthase (COG0134; EC 4.1.1.48): NKG96_RS05430 (WP_254537454.1, 253 aa)
- TrpA, Tryptophan synthase alpha chain (COG0159; EC 4.2.1.20): NKG96_RS05440 (WP_254537456.1, 292 aa)
- TrpB, Tryptophan synthase beta chain (COG0133; EC 4.2.1.20): NKG96_RS05435 (WP_254537455.1, 423 aa), NKG96_RS10080 (WP_254534814.1, 387 aa)
Not found in this genome: AroGA (COG2876), AroG1 (COG0722), AroG2 (COG3200), AroB (COG0337), AroQ (COG0757), AroK (COG0703), AroH (COG4401), TrpB2 (COG1350)
